# Gys1
Organism: Rattus norvegicus (translated from human by orthology)
Evidence: text mining, prediction, high-throughput screens or automatic expansion of pathway diagrams; not curated as such by hand
Identifier: A2RRU1
Protein name: Glycogen [starch] synthase, muscle

Text-mined or predicted regulation:
1. Cdk1 (Cyclin-dependent kinase 1) acts on Gys1 [NetworKIN; PMID 17570479]
2. Cdk2 acts on Gys1 [NetworKIN; PMID 17570479]
3. Csnk2a2 acts on Gys1 [NetworKIN; PMID 17570479]
4. D4A5V8 acts on Gys1 [NetworKIN; PMID 17570479]
5. Mapk8 acts on Gys1 [NetworKIN; PMID 17570479]
6. Prkcb (Protein kinase C beta type) acts on Gys1 [NetworKIN; PMID 17570479]
7. Prkdc acts on Gys1 [NetworKIN; PMID 17570479]
8. Rps6ka3 acts on Gys1 [NetworKIN; PMID 17570479]
9. Transcription factors without a cited paper, each regulates transcription of Gys1: A0A8I5ZMQ8 [ENCODE-distal, ENCODE-proximal, PAZAR, DoRothEA confidence D]; A6HTZ6, A6JL60, A6KCI3, Ets1, Irf2, Nfya, Nfyb, Sp2, Znf143 [ReMap, DoRothEA confidence D]; E2f4 [ARACNe-GTEx, PAZAR, DoRothEA confidence D]; Fos, Foxp1, Spi1, Zfp263 [PAZAR, DoRothEA confidence D]; Myc, Rad21 [ENCODE-distal]; Six5 [ENCODE-distal, ReMap, DoRothEA confidence D]
10. Phosphorylation at Ser10 by Prkdc [KEA; PMID 17570479]
11. Phosphorylation at Ser641 by Dyrk2 [Sparser; PMID 29541418]; Pask [Sparser; PMID 29541418]; Mapk8 [KEA; PMID 17570479]; Prkcb [KEA; PMID 17570479]; Rps6ka3 [KEA; PMID 17570479]
12. Phosphorylation at Ser645 by Cdk1 [KEA; PMID 17570479]
13. Phosphorylation at Ser652 by Gsk3b [KEA; PMID 17570479]; Cdk1 [KEA; PMID 17570479]; Rps6ka3 [KEA; PMID 17570479]
14. Phosphorylation at Ser657 by Csnk2a2 [KEA; PMID 17570479]
15. Phosphorylation at Ser698 by Gsk3b [PhosphoNetworks]
16. Phosphorylation at Ser702 by Gsk3b [PhosphoNetworks]
17. Phosphorylation at Ser711 by Rps6ka3 [KEA; PMID 17570479]
18. Phosphorylation at Ser728 by Gsk3b [PhosphoNetworks]